Polycomb repressive complex - Chondrus crispus (carragheen)
KEGG pathway ccp03083
Organism: Chondrus crispus (carragheen) (Eukaryotes > Plants > Red algae > Florideophyceae)
The steps and any description are KEGG's general ones. This genome's genes are matched to them by orthology.
Only part of this genome's gene assignments is listed here.
Class: Genetic Information Processing > Chromosome

## Genes
CHC_T00004368001: hypothetical protein [K03094]
CHC_T00008698001: histone deacetylase [K06067; EC 3.5.1.98]
CHC_T00008970001: histone deacetylase [K06067; EC 3.5.1.98]
CHC_T00010165001: Histone deacetylases (HDA1 superfamily) [K06067; EC 3.5.1.98]
CHC_T00004379001: hypothetical protein [K06689; EC 2.3.2.23]
CHC_T00009057001: UDP-GlcNAc: peptide-N-acetylglucosaminyltransferase, family GT41 [K09667; EC 2.4.1.255]
CHC_T00005968001: hypothetical protein [K10752]
CHC_T00009311001: chromatin assembly factor 1 55 kDa subunit [K10752]
CHC_T00003657001: hypothetical protein [K11462]
CHC_T00002668001: hypothetical protein [K11805]
CHC_T00009282001: WD repeat-containing protein [K11805]
CHC_T00005330001: hypothetical protein [K11838; EC 3.4.19.12]
CHC_T00007146001: hypothetical protein [K11838; EC 3.4.19.12]
CHC_T00005836001: hypothetical protein [K11844; EC 3.4.19.12]
CHC_T00003852001: hypothetical protein [K14963]
